# Arachidonic acid metabolism - Cuculus canorus (common cuckoo)
KEGG pathway cuca00590
Organism: Cuculus canorus (common cuckoo) (Eukaryotes > Animals > Birds > other Neoaves)
Derived from the reference map by orthology, which does not show that the pathway is active here.
Only part of this genome's gene assignments is listed here.
Class: Metabolism > Lipid metabolism

## Reactions
- Phosphatidylcholine <=> Arachidonate. Phosphatidylcholine + H2O <=> 1-Acyl-sn-glycero-3-phosphocholine + Arachidonate (R01317, EC 3.1.1.4). Catalysed by secretory phospholipase A2: 104055793, PROCA1 (104058719), PLA2G10 (104058778), 104060577, 104060578, PLA2G12A (104062879), PLA2G12B (104064291), PLA2G1B (104064553); phospholipase B1, membrane-associated: PLB1 (104062232); cytosolic phospholipase A2: PLA2G4A (104063273), 104067316, 104067320, 104067321, PLA2G4F (104067322), 104067363, 104067367, 104067368; calcium-independent phospholipase A2: PLA2G6 (104065883).
- Arachidonate => Prostaglandin G2. Arachidonate + 2 Oxygen <=> Prostaglandin G2 (R01590, EC 1.14.99.1). Catalysed by prostaglandin-endoperoxide synthase 1: PTGS1 (104066856); prostaglandin-endoperoxide synthase 2: PTGS2 (104063275).
- Prostaglandin G2 => Prostaglandin H2. Prostaglandin H2 + Acceptor + H2O <=> Prostaglandin G2 + Reduced acceptor (R00073, EC 1.14.99.1). Catalysed by prostaglandin-endoperoxide synthase 1: PTGS1; prostaglandin-endoperoxide synthase 2: PTGS2.
- Prostaglandin F2alpha => 15-Keto-prostaglandin F2alpha. Prostaglandin F2alpha + NAD+ <=> 15-Keto-prostaglandin F2alpha + NADH + H+ (R02683, EC 1.1.1.141). Catalysed by 15-hydroxyprostaglandin dehydrogenase (NAD): HPGD (104063973).
- Prostaglandin H2 <=> Prostaglandin E2 (R02265, EC 5.3.99.3). Catalysed by microsomal prostaglandin-E synthase 2: PTGES2 (104066897); microsomal prostaglandin-E synthase 1: PTGES (104066798); cytosolic prostaglandin-E synthase: PTGES3 (104057944).
- Prostaglandin E2 => (5Z,13E)-11alpha-Hydroxy-9,15-dioxoprost-5,13-dienoate. Prostaglandin E2 + NAD+ <=> (5Z,13E)-11alpha-Hydroxy-9,15-dioxoprost-5,13-dienoate + NADH + H+ (R02580, EC 1.1.1.141). Catalysed by 15-hydroxyprostaglandin dehydrogenase (NAD): HPGD.
- (5Z,13E)-11alpha-Hydroxy-9,15-dioxoprost-5,13-dienoate => (5Z)-11alpha-Hydroxy-9,15-dioxoprostanoate. (5Z)-11alpha-Hydroxy-9,15-dioxoprostanoate + NAD+ <=> (5Z,13E)-11alpha-Hydroxy-9,15-dioxoprost-5,13-dienoate + NADH + H+ (R04556, EC 1.3.1.48). Catalysed by prostaglandin reductase 3: PTGR3 (104062191); prostaglandin reductase 1: PTGR1 (104065701); prostaglandin reductase 2: PTGR2 (104061885).
- (5Z,13E)-11alpha-Hydroxy-9,15-dioxoprost-5,13-dienoate => (5Z)-11alpha-Hydroxy-9,15-dioxoprostanoate. (5Z)-11alpha-Hydroxy-9,15-dioxoprostanoate + NADP+ <=> (5Z,13E)-11alpha-Hydroxy-9,15-dioxoprost-5,13-dienoate + NADPH + H+ (R04557, EC 1.3.1.48). Catalysed by prostaglandin reductase 3: PTGR3; prostaglandin reductase 1: PTGR1; prostaglandin reductase 2: PTGR2.
- Prostaglandin E2 => Prostaglandin F2alpha. Prostaglandin F2alpha + NADP+ <=> Prostaglandin E2 + NADPH + H+ (R02581, EC 1.1.1.184, 1.1.1.189). Catalysed by carbonyl reductase 1: 104064741.
- Prostaglandin H2 <=> Prostaglandin D2 (R02266, EC 5.3.99.2). Catalysed by prostaglandin-H2 D-isomerase: 104059098; prostaglandin-H2 D-isomerase / glutathione transferase: HPGDS (104060905).
- Prostaglandin H2 <=> Thromboxane A2 (R02268, EC 5.3.99.5). Catalysed by thromboxane-A synthase: TBXAS1 (104058933).
- 15(S)-HPETE => (15S)-15-Hydroxy-5,8,11-cis-13-trans-eicosatetraenoate. 2 Glutathione + 15(S)-HPETE <=> Glutathione disulfide + (15S)-15-Hydroxy-5,8,11-cis-13-trans-eicosatetraenoate + H2O (R07035, EC 1.11.1.12). Catalysed by phospholipid-hydroperoxide glutathione peroxidase: GPX4 (104065785).
- 15(S)-HPETE <=> 15H-11,12-EETA (R07042, EC 1.14.14.1). Catalysed by cytochrome P450 family 2 subfamily C: 104060040, 104060777, 104067911; cytochrome P450 family 2 subfamily J: 104066545, 104066584.
- 15H-11,12-EETA => 11,12,15-THETA. 15H-11,12-EETA + H2O <=> 11,12,15-THETA (R07044, EC 1.14.14.1). Catalysed by cytochrome P450 family 2 subfamily J: 104066545, 104066584.
- 15(S)-HPETE <=> 11H-14,15-EETA (R07043, EC 1.14.14.1). Catalysed by cytochrome P450 family 2 subfamily C: 104060040, 104060777, 104067911; cytochrome P450 family 2 subfamily J: 104066545, 104066584.
- 11H-14,15-EETA => 11,14,15-THETA. 11H-14,15-EETA + H2O <=> 11,14,15-THETA (R07045, EC 1.14.14.1). Catalysed by cytochrome P450 family 2 subfamily J: 104066545, 104066584.
- Arachidonate => 5(S)-HPETE. Arachidonate + Oxygen <=> 5(S)-HPETE (R01595, EC 1.13.11.34). Catalysed by arachidonate 5-lipoxygenase: ALOX5 (104067974).
- 5(S)-HPETE => Leukotriene A4. 5(S)-HPETE <=> Leukotriene A4 + H2O (R03058, EC 1.13.11.34). Catalysed by arachidonate 5-lipoxygenase: ALOX5.
- Leukotriene A4 => Leukotriene B4. Leukotriene A4 + H2O <=> Leukotriene B4 (R03057, EC 3.3.2.6). Catalysed by leukotriene-A4 hydrolase: LTA4H (104055173).
- Leukotriene B4 => 12-Keto-leukotriene B4. Leukotriene B4 + NAD+ <=> 12-Keto-leukotriene B4 + H+ + NADH (R03863, EC 1.3.1.48). Catalysed by prostaglandin reductase 3: PTGR3; prostaglandin reductase 1: PTGR1; prostaglandin reductase 2: PTGR2.
- Leukotriene B4 => 12-Keto-leukotriene B4. Leukotriene B4 + NADP+ <=> 12-Keto-leukotriene B4 + H+ + NADPH (R03864, EC 1.3.1.48). Catalysed by prostaglandin reductase 3: PTGR3; prostaglandin reductase 1: PTGR1; prostaglandin reductase 2: PTGR2.
- Leukotriene A4 => Leukotriene C4. Leukotriene A4 + Glutathione <=> Leukotriene C4 (R03059, EC 4.4.1.20). Catalysed by leukotriene-C4 synthase: 104059369, 104059405.
- Leukotriene C4 => Leukotriene D4. Leukotriene C4 + H2O <=> Leukotriene D4 + L-Glutamate (R09875, EC 3.4.19.14). Catalysed by gamma-glutamyltranspeptidase / glutathione hydrolase / leukotriene-C4 hydrolase: GGT1 (104068444), GGT5 (104068445).
- 5(S)-HPETE => 5(S)-HETE. 2 Glutathione + 5(S)-HPETE <=> Glutathione disulfide + 5(S)-HETE + H2O (R07034, EC 1.11.1.12). Catalysed by phospholipid-hydroperoxide glutathione peroxidase: GPX4.
- 12(S)-HPETE => 12(S)-HETE. 2 Glutathione + 12(S)-HPETE <=> Glutathione disulfide + 12(S)-HETE + H2O (R13043, EC 1.11.1.12). Catalysed by phospholipid-hydroperoxide glutathione peroxidase: GPX4.
- Arachidonate => 20-HETE. Arachidonate + [Reduced NADPH---hemoprotein reductase] + Oxygen <=> 20-HETE + [Oxidized NADPH---hemoprotein reductase] + H2O (R07041, EC 1.14.14.80). Catalysed by long-chain fatty acid omega-monooxygenase: 104062885.
- Arachidonate => 19(S)-HETE. Arachidonate + [Reduced NADPH---hemoprotein reductase] + Oxygen <=> 19(S)-HETE + [Oxidized NADPH---hemoprotein reductase] + H2O (R07046, EC 1.14.14.1, 1.14.14.80). Catalysed by cytochrome P450 family 2 subfamily J: 104066545, 104066584; long-chain fatty acid omega-monooxygenase: 104062885.
- Arachidonate => 14,15-EET. Arachidonate + Oxygen + NADPH + H+ <=> 14,15-EET + NADP+ + H2O (R07048, EC 1.14.14.1). Catalysed by cytochrome P450 family 2 subfamily C: 104060040, 104060777, 104067911; cytochrome P450 family 2 subfamily J: 104066545, 104066584.
- 14,15-EET => 14,15-DHET. 14,15-EET + H2O <=> 14,15-DHET (R07108, EC 3.3.2.10). Catalysed by soluble epoxide hydrolase / lipid-phosphate phosphatase: EPHX2 (104061780).
- Arachidonate => 11,12-EET. Arachidonate + Oxygen + NADPH + H+ <=> 11,12-EET + NADP+ + H2O (R07050, EC 1.14.14.1). Catalysed by cytochrome P450 family 2 subfamily C: 104060040, 104060777, 104067911; cytochrome P450 family 2 subfamily J: 104066545, 104066584.
- 11,12-EET => 11,12-DHET. 11,12-EET + H2O <=> 11,12-DHET (R07109, EC 3.3.2.10). Catalysed by soluble epoxide hydrolase / lipid-phosphate phosphatase: EPHX2.
- Arachidonate => 8,9-EET. Arachidonate + Oxygen + NADPH + H+ <=> 8,9-EET + NADP+ + H2O (R07051, EC 1.14.14.1). Catalysed by cytochrome P450 family 2 subfamily C: 104060040, 104060777, 104067911; cytochrome P450 family 2 subfamily J: 104066545, 104066584.
- 8,9-EET => 8,9-DHET. 8,9-EET + H2O <=> 8,9-DHET (R07110, EC 3.3.2.10). Catalysed by soluble epoxide hydrolase / lipid-phosphate phosphatase: EPHX2.
- Arachidonate => 5,6-EET. Arachidonate + Oxygen + NADPH + H+ <=> 5,6-EET + NADP+ + H2O (R07052, EC 1.14.14.1). Catalysed by cytochrome P450 family 2 subfamily C: 104060040, 104060777, 104067911; cytochrome P450 family 2 subfamily J: 104066545, 104066584.
- 5,6-EET => 5,6-DHET. 5,6-EET + H2O <=> 5,6-DHET (R07111, EC 3.3.2.10). Catalysed by soluble epoxide hydrolase / lipid-phosphate phosphatase: EPHX2.
- Arachidonate => 16(R)-HETE. Arachidonate + Oxygen + NADPH + H+ <=> 16(R)-HETE + NADP+ + H2O (R07054, EC 1.14.14.1). Catalysed by cytochrome P450 family 2 subfamily C: 104060040, 104060777, 104067911.
